Gut microbiome atlas model msp_0114: Riboflavin metabolism
Organism: Bacteroides coprophilus (metagenomic species pangenome msp_0114)
11 reactions.
The model file names no subsystems; reactions are grouped by the subsystem or pathway that their identifiers have in BiGG, VMH, KEGG or MetaCyc, so a group may be only a fragment of its pathway.

reaction | equation | compartment | EC | gene rule | PMID
GTP 7,8-8,9-dihydrolase (pyrophosphate-forming) | 3 H2O + GTP -> PPi + Formate + H+ + 2,5-Diamino-6-(5'-phosphoribosylamino)-4-pyrimidineone | cytosol | 3.5.4.25 | - | -
2,5-Diamino-6-hydroxy-4-(5-phosphoribosylamino)-pyrimidine | H2O + H+ + 2,5-Diamino-6-(5'-phosphoribosylamino)-4-pyrimidineone -> NH3 + 5-Amino-6--5-phosphoribosylaminouracil | cytosol | 3.5.4.26 | - | -
5-amino-6-(5-phosphoribitylamino)uracil:NADP+ 1'-oxidoreductase | NADPH + H+ + 5-Amino-6--5-phosphoribosylaminouracil -> NADP + 5-Amino-6--5-phosphoribitylaminouracil | cytosol | 1.1.1.193 | - | -
pyrimidine phosphatase | H2O + 5-Amino-6--5-phosphoribitylaminouracil -> Phosphate + H+ + 4--1-D-Ribitylamino-5-aminouracil | cytosol | 3.1.3.- | - | -
6,7-Dimethyl-8-(1-D-ribityl)lumazine:6,7-dimethyl-8-(1-D-ribityl) | 4--1-D-Ribitylamino-5-aminouracil + 3-4-dihydroxy-2-butanone4-phosphate <-> 2 H2O + Phosphate + H+ + 6-7-Dimethyl-8--1-D-ribityllumazine | cytosol | 2.5.1.9 | - | -
6,7-Dimethyl-8-(1-D-ribityl)lumazine:6,7-dimethyl-8-(1-D-ribityl) | 2 6-7-Dimethyl-8--1-D-ribityllumazine -> Riboflavin + 4--1-D-Ribitylamino-5-aminouracil | cytosol | 2.5.1.9 | - | -
ATP:riboflavin 5'-phosphotransferase | ATP + Riboflavin -> ADP + FMN | cytosol | 2.7.1.26 | - | -
FAD nucleotidohydrolase | AMP + FMN -> H2O + FAD | cytosol | 3.6.1.9, 3.6.1.18 | - | -
ATP:FMN adenylyltransferase | ATP + FMN -> PPi + FAD | cytosol | 2.7.7.2 | - | -
Riboflavin-5-phosphate phosphohydrolase (acid optimum) | H2O + FMN -> Phosphate + H+ + Riboflavin | cytosol | 3.1.3.2 | - | -
3,4-Dihydroxy-2-butanone 4-phosphate synthase | D-Ribulose5-phosphate -> Formate + H+ + 3-4-dihydroxy-2-butanone4-phosphate | cytosol | 4.1.99.12 | - | -